Vesicle trafficking > retrograde trafficking > vesicle tethering > COG tethering complex > component COG3
Solanum lycopersicum, MapMan bin assignment (MapMan store resource 539)

Identifier: 22.2.3.1.3
Parent bin: Vesicle trafficking > retrograde trafficking > vesicle tethering > COG tethering complex

Genes assigned to this bin (3):
- LOC101251770 (conserved oligomeric Golgi complex subunit 3)
- Solyc07g017520
- Solyc07g017530
